7,8-dihydroneopterin triphosphate biosynthesis in Aspergillus piperis CBS 112811

Class: Cofactor biosynthesis. Proteins placed by automatic annotation (unreviewed entries).

Other members. Genes: BO85DRAFT_361277 (A0A8G1RCJ9)
